MapMan bin: Protein modification > targeting peptide maturation > mitochondrion > MPP mitochondrial signal peptidase heterodimer > subunit alpha
Species: Panicum hallii
Database: MapMan bin assignment (PLAZA 5.0)
Identifier: 18.11.2.2.1
Parent bin: Protein modification > targeting peptide maturation > mitochondrion > MPP mitochondrial signal peptidase heterodimer

Genes assigned to this bin (3):
- Pahal.5G007300
- Pahal.5G505300
- Pahal.3G207400
